Non-phosphorylated Entner-Doudoroff pathway in Ideonella dechloratans CCUG 30977

Genome GCF_021049305.1 (Betaproteobacteria); 7 of 11 orthologous groups present.

- Gdh, Glucose 1-dehydrogenase (COG1063; EC 1.1.1.47): LRM40_RS18030 (WP_151122347.1, 338 aa)
- Gld, Glucose 1-dehydrogenase (COG2303; EC 1.1.5.9): LRM40_RS02805 (WP_151125806.1, 542 aa), LRM40_RS09005 (WP_151125318.1, 554 aa), LRM40_RS17765 (WP_231067634.1, 568 aa), LRM40_RS18525 (WP_151124359.1, 537 aa)
- Gnl, Gluconolactonase (COG3386; EC 3.1.1.17): LRM40_RS01900 (WP_151124072.1, 299 aa)
- GntF, Gluconate kinase (COG1070; EC 2.7.1.12): LRM40_RS16665 (WP_151124561.1, 518 aa)
- CutA, Glyceraldehyde dehydrogenase large chain (COG1529; EC 1.2.99.8): LRM40_RS20270 (WP_151123321.1, 763 aa)
- CutC, Glyceraldehyde dehydrogenase small chain (COG2080; EC 1.2.99.8): LRM40_RS20265 (WP_151123320.1, 155 aa)
- GckA, Glycerate 2-kinase (COG2379; EC 2.7.1.165): LRM40_RS13485 (WP_231067549.1, 438 aa)
Not found in this genome: GntK (COG3265), Gad (COG4948), CutB (COG1319), GarK (COG1929)
